One subsystem of EMBL GEMs Lunatimonas lonarensis AK24, a genome-scale metabolic model of Lunatimonas lonarensis AK24: 3 reactions and 2 genes.
The model file names no subsystems; reactions are grouped by the subsystem or pathway that their identifiers have in BiGG, VMH, KEGG or MetaCyc, so a group may be only a fragment of its pathway.

- H2O + NAD+ + Propanal => 2 H+ + NADH + Propionate (n-C3:0) in the cytosol. Aldehyde dehydrogenase  propanal  NAD, encoded by WP_010852865.1.
- 2-Methylcitrate <=> Methylisocitrate in the cytosol. Methyl cis aconitase, no gene assigned.
- 2 H2O + Dextrin => 2 D-Glucose in the cytosol. Maltodextrin glucosidase  dextrin, encoded by WP_010856253.1.

Subsystem: Carbohydrates and related molecules